One subsystem of Path2Models BMID000000141763, a genome-scale metabolic model of Leishmania major strain Friedlin: 10 reactions and 15 genes.
The model assigns no subsystems; reactions are grouped by the KEGG pathway of their KEGG reaction, so a group may be only a fragment of its pathway. Arrows are two-way because the pipeline did not curate directions.

1. L-Glutamate:ammonia ligase (ADP-forming), EC 6.3.1.2
   H(+) + L-glutamine zwitterion + ADP + phosphate ⇌ NH4(+) + ATP + L-glutamate  (intracellular)
   Genes: LMJF_06_0370 or MetaCyc_G3IU_7912_MONOMER
   KEGG R00253

2. L-glutamate:NAD+ oxidoreductase (deaminating), EC 1.4.1.2, 1.4.1.3, 1.4.1.4
   H2O + NAD(+) + L-glutamate ⇌ H(+) + NADH(2-) + NH4(+) + 2-oxoglutarate  (intracellular)
   Genes: GDH or LMJF_28_2910 or LMJF_24_0370
   KEGG R00243

3. L-Glutamate:NADP+ oxidoreductase (deaminating), EC 1.4.1.13, 1.4.1.2, 1.4.1.3, 1.4.1.4
   H2O + NADP(+) + L-glutamate ⇌ H(+) + NH4(+) + 2-oxoglutarate + NADPH  (intracellular)
   Genes: LMJF_28_2910 or GDH or LMJF_24_0370 or MetaCyc_G3IU_3594_MONOMER or MetaCyc_G3IU_6510_MONOMER
   KEGG R00248

4. L-glutamate:NAD+ oxidoreductase (transaminating), EC 1.4.1.14
   H(+) + NADH(2-) + 2-oxoglutarate + L-glutamine zwitterion ⇌ NAD(+) + 2 L-glutamate  (intracellular)
   Genes: GDH or LMJF_24_0370 or LMJF_28_2910
   KEGG R00093

5. L-Glutamate:NADP+ oxidoreductase (transaminating), EC 1.4.1.13
   H(+) + 2-oxoglutarate + L-glutamine zwitterion + NADPH ⇌ NADP(+) + 2 L-glutamate  (intracellular)
   Genes: GDH or LMJF_24_0370 or LMJF_28_2910
   KEGG R00114

6. nitrite:NAD+ oxidoreductase, EC 1.17.3.2, 1.7.1.1, 1.7.1.2
   H(+) + NADH(2-) + nitrate ⇌ nitrite + H2O + NAD(+)  (intracellular)
   Genes: LMJF_30_0610 or MetaCyc_G3IU_3222_MONOMER
   KEGG R00794

7. Ammonia:ferredoxin oxidoreductase, EC 1.7.7.1
   7 H(+) + nitrite + 6 reduced ferredoxin ⇌ NH4(+) + 6 oxidized ferredoxin + 2 H2O  (intracellular)
   KEGG R00790

8. Nitrile aminohydrolase, EC 3.5.5.1, 3.5.5.2, 3.5.5.5, 3.5.5.7
   2 H2O + a nitrile ⇌ NH4(+) + fatty acid anion  (intracellular)
   Genes: LMJF_26_2280 or MetaCyc_G3IU_4258_MONOMER
   KEGG R00540

9. Carbon-dioxide:ammonia ligase (ADP-forming,carbamate-phosphorylating), EC 6.3.4.16
   3 H(+) + carbamoyl phosphate(2-) + 2 ADP + phosphate ⇌ CO(2) + NH4(+) + H2O + 2 ATP  (intracellular)
   Genes: MetaCyc_G3IU_6386_MONOMER
   KEGG R00149

10. carbonate hydro-lyase (carbon-dioxide-forming), EC 1.6.5.4, 4.2.1.1
   H(+) + bicarbonate ⇌ CO(2) + H2O  (intracellular)
   Genes: LMJF_06_0610 or MetaCyc_G3IU_3847_MONOMER or MetaCyc_G3IU_7886_MONOMER
   KEGG R00132, R10092

Genes: GDH, LMJF_28_2910, LMJF_24_0370, MetaCyc_G3IU_3594_MONOMER, MetaCyc_G3IU_6510_MONOMER, LMJF_06_0370, MetaCyc_G3IU_7912_MONOMER, LMJF_30_0610, MetaCyc_G3IU_3222_MONOMER, LMJF_26_2280, MetaCyc_G3IU_4258_MONOMER, LMJF_06_0610, MetaCyc_G3IU_3847_MONOMER, MetaCyc_G3IU_7886_MONOMER, MetaCyc_G3IU_6386_MONOMER

Subsystem: Nitrogen metabolism